EMBL GEMs Metallibacterium scheffleri DKE6: Amino acids and related molecules
Organism: Metallibacterium scheffleri DKE6
8 reactions and 3 genes.
The model file names no subsystems; reactions are grouped by the subsystem or pathway that their identifiers have in BiGG, VMH, KEGG or MetaCyc, so a group may be only a fragment of its pathway.

1. Arginase (ARGN_1), EC 3.5.3.1
   L-Arginine + H2O -> Urea + L Ornithine  (cytosol)
   Genes: WP_081129694.1

2. Ornithine carbamoyltransferase (OCBT_1), EC 2.1.3.3
   Carbamoyl phosphate + L Ornithine <-> L-Citrulline + H+ + Phosphate  (cytosol)
   Genes: WP_081128523.1

3. Ornithine transacetylase (ORNTAC_1), EC 2.3.1.35
   N2-Acetyl-L-ornithine + L-Glutamate <-> N-Acetyl-L-glutamate + L Ornithine  (cytosol)

4. Dihydroxy acid dehydratase  2 3 dihydroxy 3 methylpentanoate (DHAD3)
   (R)-2,3-Dihydroxy-3-methylpentanoate -> H2O + R 2 Oxo 3 methylpentanoate  (cytosol)

5. Isoleucine dehydrogenase (ILEDHr), EC 1.4.1.20, 1.4.1.9
   H2O + L-Isoleucine + Nicotinamide adenine dinucleotide <-> H+ + Nicotinamide adenine dinucleotide - reduced + Ammonium + R 2 Oxo 3 methylpentanoate  (cytosol)
   Genes: WP_081128410.1

6. Formimidoylglutamase (FGLU_1), EC 3.5.3.8
   H2O + N-Formimidoyl-L-glutamate -> L-Glutamate + Formamide  (cytosol)

7. Methylmalonate semialdehyde dehydrogenase  acylating (MMSDHir)
   Coenzyme A + Nicotinamide adenine dinucleotide + S Methylmalonate semialdehyde -> CO2 + Nicotinamide adenine dinucleotide - reduced + Propanoyl-CoA  (cytosol)

8. O succinylhomoserine lyase  methanethiol (SHSL3), EC 4.2.99.9
   O-Succinyl-L-homoserine + Methanethiol -> H+ + L-Methionine + Succinate  (cytosol)

Genes: WP_081129694.1, WP_081128410.1, WP_081128523.1